Pathway: Alanine, aspartate and glutamate metabolism - Bradyrhizobium sediminis
KEGG pathway bsei00250
Organism: Bradyrhizobium sediminis (Prokaryotes > Bacteria > Alphaproteobacteria > Bradyrhizobium)
Projected from a reference pathway through KEGG orthologs, so not all of it need apply to this organism.
Only part of this genome's gene assignments is listed here.
Class: Metabolism > Amino acid metabolism

[Reactions]
Succinate semialdehyde => Succinate. Succinate semialdehyde + NAD+ + H2O <=> Succinate + NADH + H+ (R00713, EC 1.2.1.16). Catalysed by succinate-semialdehyde dehydrogenase / glutarate-semialdehyde dehydrogenase: KMZ68_00085.
Succinate semialdehyde => Succinate. Succinate semialdehyde + NADP+ + H2O <=> Succinate + NADPH + H+ (R00714, EC 1.2.1.16, 1.2.1.79). Catalysed by succinate-semialdehyde dehydrogenase / glutarate-semialdehyde dehydrogenase: KMZ68_00085.
L-Glutamate <=> Ammonia + 2-Oxoglutarate. L-Glutamate + NADP+ + H2O <=> 2-Oxoglutarate + Ammonia + NADPH + H+ (R00248, EC 1.4.1.13). Catalysed by glutamate synthase (NADPH) large chain: gltB (KMZ68_22615).
L-Glutamine + 2-Oxoglutarate => L-Glutamate. 2 L-Glutamate + NADP+ <=> L-Glutamine + 2-Oxoglutarate + NADPH + H+ (R00114, EC 1.4.1.13). Catalysed by glutamate synthase (NADPH) large chain: gltB.
L-Glutamate => L-Glutamine. ATP + L-Glutamate + Ammonia <=> ADP + Orthophosphate + L-Glutamine (R00253, EC 6.3.1.2). Catalysed by glutamine synthetase: KMZ68_03415, KMZ68_12315, glnA (KMZ68_15200).
L-Glutamine => Ammonia + L-Glutamate. L-Glutamine + H2O <=> L-Glutamate + Ammonia (R00256, EC 3.5.1.2, 6.3.5.5). Catalysed by glutaminase: glsA (KMZ68_14680); carbamoyl-phosphate synthase large subunit: carB (KMZ68_05490); carbamoyl-phosphate synthase small subunit: carA (KMZ68_05525); phosphoribosylformylglycinamidine synthase subunit PurQ / glutaminase: purQ (KMZ68_17845).
L-Glutamine => Carbamoyl phosphate. 2 ATP + L-Glutamine + HCO3- + H2O <=> 2 ADP + Orthophosphate + L-Glutamate + Carbamoyl phosphate (R00575, EC 6.3.5.5). Catalysed by carbamoyl-phosphate synthase large subunit: carB; carbamoyl-phosphate synthase small subunit: carA.
L-Glutamine => D-Glucosamine 6-phosphate. L-Glutamine + D-Fructose 6-phosphate <=> L-Glutamate + D-Glucosamine 6-phosphate (R00768, EC 2.6.1.16). Catalysed by glutamine---fructose-6-phosphate transaminase (isomerizing): glmS (KMZ68_14100).
(S)-1-Pyrroline-5-carboxylate <=> L-Glutamate. (S)-1-Pyrroline-5-carboxylate + NAD+ + 2 H2O <=> L-Glutamate + NADH + H+ (R00707, EC 1.2.1.88). Catalysed by RHH-type transcriptional regulator, proline utilization regulon repressor / proline dehydrogenase / delta 1-pyrroline-5-carboxylate dehydrogenase: putA (KMZ68_05835).
(S)-1-Pyrroline-5-carboxylate <=> L-Glutamate. (S)-1-Pyrroline-5-carboxylate + NADP+ + 2 H2O <=> L-Glutamate + NADPH + H+ (R00708, EC 1.2.1.88). Catalysed by RHH-type transcriptional regulator, proline utilization regulon repressor / proline dehydrogenase / delta 1-pyrroline-5-carboxylate dehydrogenase: putA.
Pyruvate => L-Alanine. L-Alanine + NAD+ + H2O <=> Pyruvate + Ammonia + NADH + H+ (R00396, EC 1.4.1.1). Catalysed by alanine dehydrogenase: ald (KMZ68_10400), ald (KMZ68_22520).
L-Alanine => Pyruvate. L-Alanine + Glyoxylate <=> Pyruvate + Glycine (R00369, EC 2.6.1.44). Catalysed by alanine-glyoxylate transaminase / serine-glyoxylate transaminase / serine-pyruvate transaminase: KMZ68_02330, KMZ68_19155.
L-Aspartate <=> Oxaloacetate. L-Aspartate + 2-Oxoglutarate <=> Oxaloacetate + L-Glutamate (R00355, EC 2.6.1.1). Catalysed by aspartate aminotransferase: KMZ68_21490.
L-Aspartate => N-(L-Arginino)succinate. ATP + L-Citrulline + L-Aspartate <=> AMP + Diphosphate + N-(L-Arginino)succinate (R01954, EC 6.3.4.5). Catalysed by argininosuccinate synthase: argG (KMZ68_01520).
N-(L-Arginino)succinate => Fumarate. N-(L-Arginino)succinate <=> Fumarate + L-Arginine (R01086, EC 4.3.2.1). Catalysed by argininosuccinate lyase: argH (KMZ68_04600).
